N-Glycan biosynthesis - Mercenaria mercenaria (northern quahog)
KEGG pathway mmer00510
Organism: Mercenaria mercenaria (northern quahog) (Eukaryotes > Animals > other Protostomes > Mollusks)
Genes are placed on KEGG's reference pathway by orthology. The organism may not use every step.
Class: Metabolism > Glycan biosynthesis and metabolism

N-glycans or asparagine-linked glycans are major constituents of glycoproteins in eukaryotes. N-glycans are covalently attached to asparagine with the consensus sequence of Asn-X-Ser/Thr by an N-glycosidic bond, GlcNAc b1- Asn. Biosynthesis of N-glycans begins on the cytoplasmic face of the ER membrane with the transferase reaction of UDP-GlcNAc and the lipid-like precursor P-Dol (dolichol phosphate) to generate GlcNAc a1- PP-Dol. After sequential addition of monosaccharides by ALG glycosyltransferases, the N-glycan precursor is attached by the OST (oligosaccharyltransferase) complex to the polypeptide chain that is being synthesized and translocated through the ER membrane. The protein-bound N-glycan precursor is subsequently trimmed, extended, and modified in the ER and Golgi by a complex series of reactions catalyzed by membrane-bound glycosidases and glycosyltransferases. N-glycans thus synthesized are classified into three types: high-mannose type, complex type, and hybrid type. Defects in N-glycan biosynthesis lead to a variety of human diseases known as congenital disorders of glycosylation.

## N-glycan precursor biosynthesis (module M00055, complete in this genome)
(1) Dolichyl phosphate => N-Acetyl-D-glucosaminyldiphosphodolichol. UDP-N-acetyl-alpha-D-glucosamine + Dolichyl phosphate <=> UMP + N-Acetyl-D-glucosaminyldiphosphodolichol (R05969, EC 2.7.8.15). Catalysed by UDP-N-acetylglucosamine--dolichyl-phosphate N-acetylglucosaminephosphotransferase: 128558601.
(2) N-Acetyl-D-glucosaminyldiphosphodolichol => N,N'-Chitobiosyldiphosphodolichol. UDP-N-acetyl-D-glucosamine + N-Acetyl-D-glucosaminyldiphosphodolichol <=> UDP + N,N'-Chitobiosyldiphosphodolichol (R05970, EC 2.4.1.141). Catalysed by beta-1,4-N-acetylglucosaminyltransferase: 123525036.
(3) N,N'-Chitobiosyldiphosphodolichol => (GlcNAc)2 (Man)1 (PP-Dol)1. GDP-D-mannose + N,N'-Chitobiosyldiphosphodolichol <=> GDP + G00003 (R05972, EC 2.4.1.142). Catalysed by beta-1,4-mannosyltransferase: 123565050.
(4) (GlcNAc)2 (Man)1 (PP-Dol)1 => (GlcNAc)2 (Man)2 (PP-Dol)1. GDP-D-mannose + G00003 <=> GDP + G00004 (R05973, EC 2.4.1.132). Catalysed by alpha-1,3/alpha-1,6-mannosyltransferase: 123525895.
(5) (GlcNAc)2 (Man)2 (PP-Dol)1 => (GlcNAc)2 (Man)3 (PP-Dol)1. GDP-D-mannose + G00004 <=> GDP + G00005 (R06238, EC 2.4.1.257). Catalysed by alpha-1,3/alpha-1,6-mannosyltransferase: 123525895.
(6) (GlcNAc)2 (Man)3 (PP-Dol)1 => (GlcNAc)2 (Man)4 (PP-Dol)1. G00005 + GDP-D-mannose <=> G10526 + GDP (R06127, EC 2.4.1.131). Catalysed by alpha-1,2-mannosyltransferase: 123557142.
(7) (GlcNAc)2 (Man)4 (PP-Dol)1 => (GlcNAc)2 (Man)5 (PP-Dol)1. G10526 + GDP-D-mannose <=> G00006 + GDP (R06128, EC 2.4.1.131). Catalysed by alpha-1,2-mannosyltransferase: 123557142.
(8) (GlcNAc)2 (Man)5 (PP-Dol)1 => (GlcNAc)2 (Man)6 (PP-Dol)1. Dolichyl phosphate D-mannose + G00006 <=> Dolichyl phosphate + G10595 (R06258, EC 2.4.1.258). Catalysed by alpha-1,3-mannosyltransferase: 123527234.
(9) (GlcNAc)2 (Man)6 (PP-Dol)1 => (GlcNAc)2 (Man)7 (PP-Dol)1. Dolichyl phosphate D-mannose + G10595 <=> Dolichyl phosphate + G10596 (R06259, EC 2.4.1.259). Catalysed by alpha-1,2-mannosyltransferase: 123554472.
(10) (GlcNAc)2 (Man)7 (PP-Dol)1 => (GlcNAc)2 (Man)8 (PP-Dol)1. Dolichyl phosphate D-mannose + G10596 <=> Dolichyl phosphate + G10597 (R06260, EC 2.4.1.260). Catalysed by alpha-1,6-mannosyltransferase: 123529376.
(11) (GlcNAc)2 (Man)8 (PP-Dol)1 => (GlcNAc)2 (Man)9 (PP-Dol)1. Dolichyl phosphate D-mannose + G10597 <=> Dolichyl phosphate + G00007 (R06261, EC 2.4.1.261). Catalysed by alpha-1,2-mannosyltransferase: 123554472.
(12) From the substrate of step 1: Dolichyl phosphate => Dolichyl beta-D-glucosyl phosphate. UDP-glucose + Dolichyl phosphate <=> UDP + Dolichyl beta-D-glucosyl phosphate (R01005, EC 2.4.1.117). Catalysed by dolichyl-phosphate beta-glucosyltransferase: 123556342.
(13) Dolichyl beta-D-glucosyl phosphate + (GlcNAc)2 (Man)9 (PP-Dol)1 => (Glc)1 (GlcNAc)2 (Man)9 (PP-Dol)1. Dolichyl D-glucosyl phosphate + G00007 <=> Dolichyl phosphate + G10598 (R06262, EC 2.4.1.267). Catalysed by alpha-1,3-glucosyltransferase: 123524580.
(14) (Glc)1 (GlcNAc)2 (Man)9 (PP-Dol)1 => (Glc)2 (GlcNAc)2 (Man)9 (PP-Dol)1. Dolichyl D-glucosyl phosphate + G10598 <=> Dolichyl phosphate + G10599 (R06263, EC 2.4.1.265). Catalysed by alpha-1,3-glucosyltransferase: 123557520.
(15) (Glc)2 (GlcNAc)2 (Man)9 (PP-Dol)1 => (Glc)3 (GlcNAc)2 (Man)9 (PP-Dol)1. Dolichyl D-glucosyl phosphate + G10599 <=> Dolichyl phosphate + G00008 (R06264, EC 2.4.1.256). Catalysed by alpha-1,2-glucosyltransferase: 123528693.

## N-glycan precursor trimming (module M00073, complete in this genome)
(1) (Glc)3 (GlcNAc)2 (Man)9 (Asn)1 => (Glc)2 (GlcNAc)2 (Man)9 (Asn)1. H2O + G00009 <=> beta-D-Glucose + G00171 (R05979, EC 3.2.1.106). Catalysed by mannosyl-oligosaccharide glucosidase: 123546800.
(2) (Glc)2 (GlcNAc)2 (Man)9 (Asn)1 => (Glc)1 (GlcNAc)2 (Man)9 (Asn)1. H2O + G00171 <=> D-Glucose + G00010 (R05980, EC 3.2.1.207). Catalysed by mannosyl-oligosaccharide alpha-1,3-glucosidase: 123529485.
(3) (Glc)1 (GlcNAc)2 (Man)9 (Asn)1 => (GlcNAc)2 (Man)9 (Asn)1. H2O + G00010 <=> D-Glucose + G00011 (R05981, EC 3.2.1.207). Catalysed by mannosyl-oligosaccharide alpha-1,3-glucosidase: 123529485.
(4) (GlcNAc)2 (Man)9 (Asn)1 => (GlcNAc)2 (Man)8 (Asn)1. H2O + G00011 <=> D-Mannose + G10694 (R06722, EC 3.2.1.209). Catalysed by endoplasmic reticulum Man9GlcNAc2 1,2-alpha-mannosidase: 123554918.
(5) (GlcNAc)2 (Man)8 (Asn)1 => (GlcNAc)2 (Man)5 (Asn)1. G10694 + 3 H2O <=> G00012 + 3 D-Mannose (R12479, EC 3.2.1.113). Catalysed by mannosyl-oligosaccharide alpha-1,2-mannosidase: 123551836.

## N-glycan biosynthesis, complex type (module M00075, partly present)
(1) (GlcNAc)3 (Man)5 (Asn)1 => (GlcNAc)3 (Man)3 (Asn)1. G00013 + 2 H2O <=> G00014 + 2 alpha-D-Mannose (R05984, EC 3.2.1.114). Catalysed by alpha-mannosidase II: 123530275, 123541918, 123560815.
(2) (GlcNAc)3 (Man)3 (Asn)1 => (GlcNAc)4 (Man)3 (Asn)1. UDP-N-acetyl-D-glucosamine + G00014 <=> UDP + G00015 (R05985, EC 2.4.1.143). Catalysed by alpha-1,6-mannosyl-glycoprotein beta-1,2-N-acetylglucosaminyltransferase: 123546321.
(3) (GlcNAc)4 (Man)3 (Asn)1 => (GlcNAc)5 (Man)3 (Asn)1. Reaction R05986. No gene is listed for this step.
(4) From the product of step 2: (GlcNAc)4 (Man)3 (Asn)1 => (GlcNAc)5 (Man)3 (Asn)1. Reaction R05987. No gene is listed for this step.
(5) (GlcNAc)5 (Man)3 (Asn)1 => (GlcNAc)6 (Man)3 (Asn)1. UDP-N-acetyl-D-glucosamine + G00020 <=> UDP + G00021 (R05991, EC 2.4.1.155). Catalysed by alpha-1,3(6)-mannosylglycoprotein beta-1,6-N-acetyl-glucosaminyltransferase: 123538281.
(6) (GlcNAc)6 (Man)3 (Asn)1 => (GlcNAc)7 (Man)3 (Asn)1. UDP-N-acetyl-D-glucosamine + G00021 <=> UDP + G00022 (R05992, EC 2.4.1.201). Catalysed by alpha-1,3-mannosylglycoprotein beta-1,4-N-acetylglucosaminyltransferase C: 123536079.
(7) From the product of step 2: (GlcNAc)4 (Man)3 (Asn)1 => Core fucose. GDP-L-fucose + G00015 <=> GDP + Core fucose (R05988, EC 2.4.1.68). Catalysed by glycoprotein 6-alpha-L-fucosyltransferase: 123540557, 123556946.
(8) Core fucose => (Gal)2 (GlcNAc)4 (LFuc)1 (Man)3 (Asn)1. 2 UDP-D-galactose + Core fucose <=> 2 UDP + G00017 (R05989, EC 2.4.1.38). Catalysed by beta-1,4-galactosyltransferase 1: 123523476, 123551421; beta-1,4-galactosyltransferase 3: 123532524.
(9) (Gal)2 (GlcNAc)4 (LFuc)1 (Man)3 (Asn)1 => DS 3. Reaction R05990. No gene is listed for this step.

## Further reactions
- (Glc)3 (GlcNAc)2 (Man)9 (PP-Dol)1 + Protein asparagine => Dolichyl diphosphate + (Glc)3 (GlcNAc)2 (Man)9 (Asn)1. Protein asparagine + G00008 <=> Dolichyl diphosphate + G00009 (R05976, EC 2.4.99.18). Catalysed by dolichyl-diphosphooligosaccharide---protein glycosyltransferase: 123540187; dolichyl-diphosphooligosaccharide---protein glycosyltransferase subunit 1 (ribophorin I): 123528702; dolichyl-diphosphooligosaccharide---protein glycosyltransferase subunit 2 (ribophorin II): 123539730; dolichyl-diphosphooligosaccharide---protein glycosyltransferase subunit DDOST/WBP1: 123527571; dolichyl-diphosphooligosaccharide---protein glycosyltransferase subunit MAGT1/TUSC3: 123556233; oligosaccharyltransferase complex subunit OSTC: 123552201; transmembrane protein 258: 128556168; dolichyl-diphosphooligosaccharide--protein glycosyltransferase subunit KCP2: 123565450.
- GDP-mannose + Dolichyl phosphate => Dolichyl phosphate D-mannose. GDP-mannose + Dolichyl phosphate <=> GDP + Dolichyl phosphate D-mannose (R01009, EC 2.4.1.83). Catalysed by dolichol-phosphate mannosyltransferase: 123542436; dolichol phosphate-mannose biosynthesis regulatory protein: 123549329; dolichol-phosphate mannosyltransferase subunit 3: 123557091.
- (GlcNAc)2 (Man)5 (Asn)1 => (GlcNAc)3 (Man)5 (Asn)1. UDP-N-acetyl-D-glucosamine + G00012 <=> UDP + G00013 (R05983, EC 2.4.1.101). Catalysed by alpha-1,3-mannosyl-glycoprotein beta-1,2-N-acetylglucosaminyltransferase: 123542746.
- Polyprenol => Dolichol. Dolichol + NADP+ <=> Polyprenol + NADPH + H+ (R12299, EC 1.3.1.94). Catalysed by 3-oxo-5-alpha-steroid 4-dehydrogenase 3 / polyprenol reductase: 123531423.
- Polyprenol => ditrans,polycis-Polyprenal. Polyprenol + NAD+ <=> ditrans,polycis-Polyprenal + NADH + H+ (R13402, EC 1.1.1.441). Catalysed by polyprenol dehydrogenase [NAD(P)H]: 123556685.
- ditrans,polycis-Polyprenal => Dolichal. Dolichal + NADP+ <=> ditrans,polycis-Polyprenal + NADPH + H+ (R13444, EC 1.3.1.94). Catalysed by 3-oxo-5-alpha-steroid 4-dehydrogenase 3 / polyprenol reductase: 123531423.
- Dolichal => Dolichol. Dolichol + NADP+ <=> Dolichal + NADPH + H+ (R13403, EC 1.1.1.441). Catalysed by polyprenol dehydrogenase [NAD(P)H]: 123556685.

## Interactions and regulation (reference wiring, genes placed by orthology)
- 123554918 [MAN1B] is linked to 123551836 [MAN1A_C] (relation type not given).
- 123551836 [MAN1A_C] is linked to 123542746 [MGAT1] (relation type not given).

## Modules complete in this genome
- N-glycan precursor biosynthesis (M00055)
- N-glycan precursor trimming (M00073)
